Path2Models BMID000000142002: Chloroalkane and chloroalkene degradation
Organism: Staphylococcus carnosus (strain TM300)
6 reactions and 6 genes.
The model assigns no subsystems; reactions are grouped by the KEGG pathway of their KEGG reaction, so a group may be only a fragment of its pathway. Arrows are two-way because the pipeline did not curate directions.

1. Chloroacetic acid halidohydrolase (MNXR9912_i), EC 3.8.1.10, 3.8.1.2, 3.8.1.3, 3.8.1.9
   H(+) + glycolate + Cl(-) <=> chloroacetate + H2O  (intracellular)
   Genes: Sca_2091

2. Chloroacetaldehyde:NAD+ oxidoreductase (MNXR16009_i), EC 1.2.1.-, 1.2.1.3
   2 H(+) + NADH(2-) + chloroacetate <=> chloroacetaldehyde + H2O + NAD(+)  (intracellular)
   Genes: Sca_1490 or Sca_1625 or Sca_2103

3. trans-3-Chloro-2-propene-1-ol:NAD+ oxidoreductase (MNXR15972_i), EC 1.1.1.1
   H(+) + NADH(2-) + trans-3-Chloroallyl aldehyde <=> 3-chloroprop-2-en-1-ol + NAD(+)  (intracellular)
   Genes: Sca_2269 or Sca_2372

4. cis-3-chloro-2-propene-1-ol:NAD+ oxidoreductase (MNXR15973_i), EC 1.1.1.1
   H(+) + NADH(2-) + cis-3-Chloroallyl aldehyde <=> cis-3-chloroprop-2-en-1-ol + NAD(+)  (intracellular)
   Genes: Sca_2269 or Sca_2372

5. R05237 (MNXR15975_i), EC 1.2.1.3
   H2O + trans-3-Chloroallyl aldehyde <=> 2 H(+) + 3-chloroacrylate  (intracellular)
   Genes: Sca_1490 or Sca_1625 or Sca_2103

6. R05238 (MNXR59811_i), EC 1.2.1.3
   H2O + cis-3-Chloroallyl aldehyde <=> 2 H(+) + cis-3-Chloroacrylic acid  (intracellular)
   Genes: Sca_1490 or Sca_1625 or Sca_2103

Genes: Sca_2091, Sca_2269, Sca_2372, Sca_1490, Sca_1625, Sca_2103